# Cytoskeleton organisation > actin and tubulin folding > CCT chaperonin folding complex > subunit alpha (CCT1)

Organism: Asparagus officinalis
Source: MapMan bin assignment (PLAZA 5.0)

Genes assigned to this bin (1):
- evm.TU.AsparagusV1_06.1213.V1.1

Identifier: 20.3.1.1
Parent bin: Cytoskeleton organisation > actin and tubulin folding > CCT chaperonin folding complex
